Glutathione metabolism in Nonomuraea solani

Class: Sulfur metabolism. Proteins placed by automatic annotation (unreviewed entries).

Member: gamma-glutamyltransferase (EC 2.3.2.2); glutathione gamma-glutamate hydrolase (EC 3.4.19.13). Genes: SAMN05444920_103677 (A0A1H6BUV2)
  an N-terminal (5-L-glutamyl)-[peptide] + an alpha-amino acid = 5-L-glutamyl amino acid + an N-terminal L-alpha-aminoacyl-[peptide] [RHEA:23904]
  an S-substituted glutathione + H2O = an S-substituted L-cysteinylglycine + L-glutamate [RHEA:59468]
  glutathione + H2O = L-cysteinylglycine + L-glutamate [RHEA:28807]
